EMBL GEMs Legionella feeleii WO 44C: Alternate Carbon Metabolism
Organism: Legionella feeleii WO 44C
40 reactions and 38 genes.
The model file names no subsystems; reactions are grouped by the subsystem or pathway that their identifiers have in BiGG, VMH, KEGG or MetaCyc, so a group may be only a fragment of its pathway.

reaction | equation | compartment | EC | gene rule | PMID
S-Propane-1,2-diol facilitated transport | (S)-Propane-1,2-diol [extracellular space] ⇌ (S)-Propane-1,2-diol [cytosol] | several | - | - | -
Lacaldehyde reductase (S-propane-1,2-diol forming) | H+ + L-Lactaldehyde + Nicotinamide adenine dinucleotide - reduced ⇌ (S)-Propane-1,2-diol + Nicotinamide adenine dinucleotide | cytosol | 1.1.1.77 | WP_058443276.1 | -
3-hydroxycinnamate hydroxylase | 3-hydroxycinnamic acid + H+ + Nicotinamide adenine dinucleotide - reduced + O2 → 2,3-dihydroxicinnamic acid + H2O + Nicotinamide adenine dinucleotide | cytosol | 1.14.13.127 | WP_058445095.1 | -
2,3-dihydroxycinnamate 1,2-dioxygenase | 2,3-dihydroxicinnamic acid + O2 → H+ + 2-hydroxy-6-ketononatrienedioate | cytosol | 1.13.11.16 | - | -
2-hydroxy-6-ketononotrienedioate hydrolase | H2O + 2-hydroxy-6-ketononatrienedioate → Fumarate + H+ + 2-Oxopent-4-enoate | cytosol | 3.7.1.14 | - | -
Arabinose-5-phosphate isomerase | D-Ribulose 5-phosphate ⇌ D-Arabinose 5-phosphate | cytosol | 5.3.1.13 | WP_058443369.1 | -
Acetyl-CoA:acetoacetyl-CoA transferase | Acetoacetate + Acetyl-CoA → Acetoacetyl-CoA + Acetate | cytosol | 2.8.3.8 | - | -
N-acetylmuramate 6-phosphate hydrolase | N-acetylmuramate 6-phosphate + H2O → N-Acetyl-D-glucosamine 6-phosphate + D-Lactate | cytosol | 4.2.1.126 | - | -
N-Acetylneuraminate lyase | N-Acetylneuraminate → N-Acetyl-D-mannosamine + Pyruvate | cytosol | 4.1.3.3 | - | -
Methylisocitrate lyase | Methylisocitrate ⇌ Pyruvate + Succinate | cytosol | 4.1.3.30 | WP_058447908.1 | -
Alcohol dehydrogenase (glycerol) | D-Glyceraldehyde + H+ + Nicotinamide adenine dinucleotide - reduced ⇌ Glycerol + Nicotinamide adenine dinucleotide | cytosol | 1.1.1.72 | WP_058443276.1 or WP_058447033.1 | -
Glycerol kinase | ATP + Glycerol → ADP + Glycerol 3-phosphate + H+ | cytosol | 2.7.1.30 | WP_058447788.1 | -
Glycerol-3-phosphate dehydrogenase (NADP) | Glycerol 3-phosphate + Nicotinamide adenine dinucleotide phosphate ⇌ Dihydroxyacetone phosphate + H+ + Nicotinamide adenine dinucleotide phosphate - reduced | cytosol | 1.1.1.94 | WP_058444128.1 | -
Alcohol dehydrogenase (butanol) | Nicotinamide adenine dinucleotide + Butanol ⇌ Butanal + H+ + Nicotinamide adenine dinucleotide - reduced | cytosol | 1.1.1, 1.1.1.- | WP_058443276.1 | -
Aldehyde dehydrogenase (phenylacetaldehyde, NAD) | H2O + Nicotinamide adenine dinucleotide + Phenylacetaldehyde ⇌ 2 H+ + Nicotinamide adenine dinucleotide - reduced + Phenylacetic acid | cytosol | 1.2.1.5 | WP_058443275.1 | -
Phenylacetate-CoA ligase | ATP + Coenzyme A + Phenylacetic acid → AMP + Phenylacetyl-CoA + Diphosphate | cytosol | 6.2.1.30 | WP_058445243.1 | -
Allantoate amidohydrolase | Allantoate + 2 H+ + 2 H2O → CO2 + 2 Ammonium + (-)-Ureidoglycolate | cytosol | 3.5.3.9 | - | -
L-fucose isomerase | D Arabinose ⇌ D-Ribulose | cytosol | 5.3.1.3 | WP_058443699.1 | -
Arginine deiminase | L-Arginine + H2O → L-Citrulline + Ammonium | cytosol | 3.5.3.6 | WP_058447215.1 | -
3,5-cyclic-nucleotide phosphodiesterase | H2O + Cyclic diguanosine monophosphate → H+ + 5-Phosphoguanylyl(3->5)guanosine | cytosol | - | WP_058443406.1 or WP_058443863.1 or WP_058444183.1 or WP_058445565.1 or WP_058445817.1 or WP_058447580.1 or WP_058447693.1 | -
Formyl-CoA Transferase | Formyl-CoA + Oxalate ⇌ Formate + Oxalyl-CoA | cytosol | 2.8.3.16 | WP_058445560.1 | -
Glycerol-2-phosphate phosphatase | Glycerol 2-phosphate + H2O → Glycerol + Phosphate | cytosol | 3.1.3.19 | WP_058447482.1 | -
4-hydroxy-2-oxopentanoate aldolase | 4-Hydroxy-2-oxopentanoate → Acetaldehyde + Pyruvate | cytosol | 4.1.3.39 | WP_058445914.1 | -
Aldehyde dehydrogenase (acetaldehyde, NAD) | Acetaldehyde + H2O + Nicotinamide adenine dinucleotide → Acetate + 2 H+ + Nicotinamide adenine dinucleotide - reduced | cytosol | 1.2.1.5 | WP_058443275.1 or WP_058447946.1 | -
Hydroxypyruvate reductase (NADH) | H+ + Hydroxypyruvate + Nicotinamide adenine dinucleotide - reduced → (R)-Glycerate + Nicotinamide adenine dinucleotide | cytosol | 1.1.1.81 | WP_082646632.1 | -
Lactaldehyde dehydrogenase | H2O + L-Lactaldehyde + Nicotinamide adenine dinucleotide → 2 H+ + L-Lactate + Nicotinamide adenine dinucleotide - reduced | cytosol | 1.2.1.22 | WP_058443275.1 or WP_058447033.1 | -
Phosphoglycolate phosphatase | 2-Phosphoglycolate + H2O → Glycolate + Phosphate | cytosol | 3.1.3.18 | WP_058444308.1 or WP_058447961.1 | -
Phosphoglucomutase | D-Glucose 1-phosphate ⇌ D-Glucose 6-phosphate | cytosol | 5.4.2.5 | WP_058444308.1 | -
Phosphomannomutase | D-Mannose 1-phosphate ⇌ D-Mannose 6-phosphate | cytosol | 5.4.2.8 | WP_058443669.1 or WP_058445106.1 | -
Phosphopentomutase | Alpha-D-Ribose 1-phosphate ⇌ Alpha-D-Ribose 5-phosphate | cytosol | 5.4.2, 5.4.2.2, 5.4.2.7 | WP_058447621.1 | -
Phosphopentomutase 2 (deoxyribose) | 2-Deoxy-D-ribose 1-phosphate ⇌ 2-Deoxy-D-ribose 5-phosphate | cytosol | 5.4.2.7 | WP_058447621.1 | -
Deoxyribose-phosphate aldolase | 2-Deoxy-D-ribose 5-phosphate → Acetaldehyde + Glyceraldehyde 3-phosphate | cytosol | 4.1.2.4 | WP_082646684.1 | -
UDPglucose 4-epimerase | UDPglucose ⇌ UDPgalactose | cytosol | 5.1.3.2 | WP_058444635.1 or WP_058444701.1 or WP_058446239.1 | -
3-methyl-2-oxopentanoate dehydrogenase (ferredoxin) | (S)-3-Methyl-2-oxopentanoate + Coenzyme A + Ferredoxin (oxidized form 4:2) ⇌ CO2 + H+ + 2-Methylbutanoyl-CoA + Ferredoxin (reduced form 4:2) | cytosol | - | - | -
Acetate-CoA ligase (ADP-forming) | ATP + Coenzyme A + Propionate (n-C3:0) → ADP + Phosphate + Propanoyl-CoA | cytosol | 6.2.1.13 | WP_058443456.1 | -
2-methylcitrate synthase | H2O + Oxaloacetate + Propanoyl-CoA → 2-Methylcitrate + Coenzyme A + H+ | cytosol | 2.3.3.5 | WP_058447909.1 | -
2-methylcitrate dehydratase | 2-Methylcitrate → Cis-2-Methylaconitate + H2O | cytosol | 4.2.1.79 | WP_058447910.1 | -
2-methylisocitrate dehydratase | Cis-2-Methylaconitate + H2O ⇌ Methylisocitrate | cytosol | 4.2.1.99 | WP_058444462.1 | -
Phosphate acetyltransferase | Phosphate + Propanoyl-CoA → Coenzyme A + Propanoyl phosphate | cytosol | 2.3.1.8 | WP_058447901.1 | -
Propionate kinase | ADP + Propanoyl phosphate ⇌ ATP + Propionate (n-C3:0) | cytosol | 2.7.2.15 | WP_058447900.1 | -

Genes: WP_058445095.1, WP_058443369.1, WP_058443456.1, WP_058443276.1, WP_058447033.1, WP_058443275.1, WP_058447946.1, WP_058443699.1, WP_058447215.1, WP_058443406.1, WP_058443863.1, WP_058444183.1, WP_058445565.1, WP_058445817.1, WP_058447580.1, WP_058447693.1, WP_082646684.1, WP_058445560.1, WP_058447482.1, WP_058444128.1, WP_058447788.1, WP_058445914.1, WP_082646632.1, WP_058447910.1, WP_058447908.1, WP_058447909.1, WP_058444462.1, WP_058445243.1, WP_058444308.1, WP_058447961.1, WP_058443669.1, WP_058445106.1, WP_058447900.1, WP_058447621.1, WP_058447901.1, WP_058444635.1, WP_058444701.1, WP_058446239.1